Organism: Solanum lycopersicum
Source: MapMan bin assignment (MapMan store resource 539)

Genes assigned to this bin (1):
- Solyc03g123640

MapMan bin: Protein biosynthesis > ribosome biogenesis > rRNA biosynthesis > rRNA processing factor (APUM23)
Identifier: 17.1.1.3
Parent bin: Protein biosynthesis > ribosome biogenesis > rRNA biosynthesis
